Pathway: One carbon pool by folate - Thalassovita mediterranea
KEGG pathway tmd00670
Organism: Thalassovita mediterranea (Prokaryotes > Bacteria > Alphaproteobacteria > Thalassovita)
Projected from a reference pathway through KEGG orthologs, so not all of it need apply to this organism.
Class: Metabolism > Metabolism of cofactors and vitamins

## C1-unit interconversion, prokaryotes (module M00140, complete in this genome)
1. Tetrahydrofolate <=> 5,10-Methylenetetrahydrofolate. 5,10-Methylenetetrahydrofolate + Glycine + H2O <=> Tetrahydrofolate + L-Serine (R00945, EC 2.1.2.1). Catalysed by glycine hydroxymethyltransferase: KUV46_13220.
2. 5,10-Methylenetetrahydrofolate <=> 5,10-Methenyltetrahydrofolate. 5,10-Methylenetetrahydrofolate + NADP+ <=> 5,10-Methenyltetrahydrofolate + NADPH (R01220, EC 1.5.1.5). Catalysed by methylenetetrahydrofolate dehydrogenase (NADP+) / methenyltetrahydrofolate cyclohydrolase: folD (KUV46_01390).
3. 5,10-Methenyltetrahydrofolate <=> 10-Formyltetrahydrofolate. 5,10-Methenyltetrahydrofolate + H2O <=> 10-Formyltetrahydrofolate + H+ (R01655, EC 3.5.4.9). Catalysed by methylenetetrahydrofolate dehydrogenase (NADP+) / methenyltetrahydrofolate cyclohydrolase: folD.
4. 10-Formyltetrahydrofolate <=> Tetrahydrofolate. Tetrahydrofolate + Formate + ATP <=> ADP + Orthophosphate + 10-Formyltetrahydrofolate (R00943, EC 6.3.4.3). Catalysed by formate--tetrahydrofolate ligase: KUV46_04035.

## Further reactions
5-Methyltetrahydrofolate <=> Tetrahydrofolate. 5-Methyltetrahydrofolate + L-Homocysteine <=> Tetrahydrofolate + L-Methionine (R00946, EC 2.1.1.13). Catalysed by 5-methyltetrahydrofolate--homocysteine methyltransferase: metH (KUV46_03495).
Tetrahydrofolate <=> 5,10-Methylenetetrahydrofolate. [Protein]-S8-aminomethyldihydrolipoyllysine + Tetrahydrofolate <=> Dihydrolipoylprotein + 5,10-Methylenetetrahydrofolate + Ammonia (R04125, EC 2.1.2.10). Catalysed by glycine cleavage system T protein (aminomethyltransferase): gcvT (KUV46_01290).
5,10-Methylenetetrahydrofolate <=> Dihydrofolate. dUMP + 5,10-Methylenetetrahydrofolate <=> Dihydrofolate + dTMP (R02101, EC 2.1.1.45). Catalysed by thymidylate synthase: KUV46_02740.
Dihydrofolate <=> Tetrahydrofolate. Tetrahydrofolate + NAD+ <=> Dihydrofolate + NADH + H+ (R00936, EC 1.5.1.3). Catalysed by dihydrofolate reductase: KUV46_02720.
Dihydrofolate <=> Tetrahydrofolate. Tetrahydrofolate + NADP+ <=> Dihydrofolate + NADPH + H+ (R00939, EC 1.5.1.3). Catalysed by dihydrofolate reductase: KUV46_02720.
5,10-Methylenetetrahydrofolate => 5-Methyltetrahydrofolate. 5-Methyltetrahydrofolate + NAD+ <=> 5,10-Methylenetetrahydrofolate + NADH + H+ (R07168, EC 1.5.1.54). Catalysed by methylenetetrahydrofolate reductase (NADH): metF (KUV46_03475).
5,10-Methenyltetrahydrofolate => Folinic acid. Folinic acid <=> 5,10-Methenyltetrahydrofolate + H2O (R02300, EC 2.1.2.10). Catalysed by glycine cleavage system T protein (aminomethyltransferase): gcvT.
Folinic acid => 5,10-Methenyltetrahydrofolate. ATP + Folinic acid + H+ <=> ADP + Orthophosphate + 5,10-Methenyltetrahydrofolate (R02301, EC 6.3.3.2). Catalysed by 5-formyltetrahydrofolate cyclo-ligase: KUV46_05960.
5,10-Methenyltetrahydrofolate => Tetrahydrofolate. 5'-Phosphoribosylglycinamide + 5,10-Methenyltetrahydrofolate + H2O <=> 5'-Phosphoribosyl-N-formylglycinamide + Tetrahydrofolate (R04326, EC 2.1.2.2). Catalysed by phosphoribosylglycinamide formyltransferase 1: purN (KUV46_14505).
10-Formyltetrahydrofolate => Tetrahydrofolate. L-Methionyl-tRNA + 10-Formyltetrahydrofolate <=> Tetrahydrofolate + N-Formylmethionyl-tRNA (R03940, EC 2.1.2.9). Catalysed by methionyl-tRNA formyltransferase: KUV46_14850, fmt (KUV46_09365).
10-Formyltetrahydrofolate <=> Tetrahydrofolate. 10-Formyltetrahydrofolate + 5'-Phosphoribosylglycinamide <=> Tetrahydrofolate + 5'-Phosphoribosyl-N-formylglycinamide (R04325, EC 2.1.2.2). Catalysed by phosphoribosylglycinamide formyltransferase 1: purN.
10-Formyltetrahydrofolate <=> Tetrahydrofolate. 10-Formyltetrahydrofolate + 1-(5'-Phosphoribosyl)-5-amino-4-imidazolecarboxamide <=> Tetrahydrofolate + 1-(5'-Phosphoribosyl)-5-formamido-4-imidazolecarboxamide (R04560, EC 2.1.2.3). Catalysed by phosphoribosylaminoimidazolecarboxamide formyltransferase / IMP cyclohydrolase: purH (KUV46_05115).
Folate => Tetrahydrofolate. Tetrahydrofolate + 2 NAD+ <=> Folate + 2 NADH + 2 H+ (R00937, EC 1.5.1.3). Catalysed by dihydrofolate reductase: KUV46_02720.
Folate => Tetrahydrofolate. Tetrahydrofolate + 2 NADP+ <=> Folate + 2 NADPH + 2 H+ (R00940, EC 1.5.1.3). Catalysed by dihydrofolate reductase: KUV46_02720.
Folate <=> Dihydrofolate. Dihydrofolate + NAD+ <=> Folate + NADH + H+ (R02235, EC 1.5.1.3). Catalysed by dihydrofolate reductase: KUV46_02720.
Folate <=> Dihydrofolate. Dihydrofolate + NADP+ <=> Folate + NADPH + H+ (R02236, EC 1.5.1.3). Catalysed by dihydrofolate reductase: KUV46_02720.

## Modules complete in this genome
Tetrahydrofolate biosynthesis, GTP => THF (M00126)
C1-unit interconversion, prokaryotes (M00140)
Glycine cleavage system (M00621)
